Organism: Gloeothece citriformis PCC 7424. Proteins placed by automatic annotation (unreviewed entries).

Sub-pathway: 1,4-dihydroxy-2-naphthoate from chorismate
Step 4 of 7: o-succinylbenzoate synthase (EC 4.2.1.113). Genes: menC (PCC7424_0918, B7KIG8)
  (1R,6R)-6-hydroxy-2-succinyl-cyclohexa-2,4-diene-1-carboxylate = 2-succinylbenzoate + H2O [RHEA:10196]
Step 6 of 7: 1,4-dihydroxy-2-naphthoyl-CoA synthase (EC 4.1.3.36). Genes: menB (PCC7424_1611, B7K9T2)
  2-succinylbenzoyl-CoA + H(+) = 1,4-dihydroxy-2-naphthoyl-CoA + H2O [RHEA:26562]

Pathway: 1,4-dihydroxy-2-naphthoate biosynthesis (quinol/quinone metabolism) in Gloeothece citriformis PCC 7424.
